# Shigellosis - Peromyscus leucopus (white-footed mouse)
KEGG pathway pleu05131
Organism: Peromyscus leucopus (white-footed mouse) (Eukaryotes > Animals > Mammals > Rodents)
The steps and any description are KEGG's general ones. This genome's genes are matched to them by orthology.
Class: Human Diseases > Infectious disease: bacterial

Shigellosis, or bacillary dysentery, is an intestinal infection caused by Shigella, a genus of enterobacteria. Shigella are potential food-borne pathogens that are capable of colonizing the intestinal epithelium by exploiting epithelial-cell functions and circumventing the host innate immune response. During basolateral entry into the host-cell cytoplasm, Shigella deliver a subset of effectors into the host cells through the type III secretion system. The effectors induce membrane ruffling through the stimulation of the Rac1-WAVE-Arp2/3 pathway, enabling bacterial entry into the epithelial cells. During multiplication within the cells, Shigella secrete another subset of effectors. VirG induces actin polymerization at one pole of the bacteria, allowing the bacteria to spread intracellularly and to infect adjacent cells. OspF, OspG and IpaH(9.8) downregulate the production of proinflammatory cytokines such as IL-8, helping bacteria circumvent the innate immune response.

Interactions and regulation (reference wiring, genes placed by orthology)
  Key: -> activation, -| inhibition, => induced expression, =| repressed expression, --- binding, -+- dissociation, ..> indirect effect, -/- lost interaction, ... state change.
  the complex of Vcl + Tln2/Tln1 -> Actg1/Actb/114684256 [ACTB_G1]
  the complex of Itga5 + Itgb1 -> Src; Ptk2
  the complex of Itga5 + Itgb1 --- Actn4/Actn1; Ilk; Tln2/Tln1
  Tln2/Tln1 --- Vcl
  Ilk -> Actg1/Actb/114684256 [ACTB_G1]
  Actn4/Actn1 -> Actg1/Actb/114684256 [ACTB_G1]
  Ptk2 --- Tln2/Tln1
  Ptk2 -> Cttn/Hcls1; the complex of Bcar1 + Crkl/Crk/119088838 [CRK]; Pxn (phosphorylation)
  Ptk2 -> Rhoa/114700910 [RHOA] (indirect effect)
  Rhoa/114700910 [RHOA] -> Rock1/Rock2
  Rock1/Rock2 -> Myl7 group (Myl7, Myl9, Myl10, Myl11, 114704572 [MYL2], 114696413 [MYL12], 114696416 [MYL12]) (phosphorylation)
  Myl7 group -> Actg1/Actb/114684256 [ACTB_G1] (indirect effect)
  Pxn -> the complex of Bcar1 + Crkl/Crk/119088838 [CRK]
  Pxn -> Cdc42/114691309 [CDC42]/114701275 [CDC42] (indirect effect)
  the complex of Bcar1 + Crkl/Crk/119088838 [CRK] -> Elmo1/Elmo2
  Cttn/Hcls1 -> Crkl/Crk/119088838 [CRK]; Actr2 group (Actr2, Actr3, Actr3b, Arpc5l, Arpc4, Arpc3, Arpc1a, Arpc1b, Arpc2)
  Actr2 group -> Actg1/Actb/114684256 [ACTB_G1]
  Src --- Tln2/Tln1
  Src -> Cttn/Hcls1; the complex of Bcar1 + Crkl/Crk/119088838 [CRK]; Pxn (phosphorylation)
  Src -> Rhoa/114700910 [RHOA] (indirect effect)
  the complex of Dock1 + Elmo1/Elmo2 -> Rac1
  Rac1 -> Wasf1/Wasf2
  Wasf1/Wasf2 -> Actr2 group
  Cdc42/114691309 [CDC42]/114701275 [CDC42] --- Wasl
  Wasl -> Actr2 group
  Wasl --- Vcl
  Vcl --- Pfn1 group (Pfn1, Pfn3, Pfn4, Pfn2, 114706479 [PFN], 119087513 [PFN])
  1-Phosphatidyl-1D-myo-inositol 5-phosphate -> Egfr
  Egfr -> Pik3cd group (Pik3cd, Pik3cb, Pik3ca, Pik3r2, Pik3r1, Pik3r3)
  Pik3cd group -> Phosphatidylinositol-3,4,5-trisphosphate
  Phosphatidylinositol-3,4,5-trisphosphate -> Cyth2 group (Cyth2, Cyth4, Cyth3, Cyth1); Akt2/Akt3/Akt1
  Cyth2 group -> Arf6
  Arf6 -> Arf1/114702274 [ARF1_2]
  Arf1/114702274 [ARF1_2] -> Wasf1/Wasf2
  Akt2/Akt3/Akt1 -> Mdm2 (phosphorylation)
  Akt2/Akt3/Akt1 -> Rps6kb2/Rps6kb1 (phosphorylation, indirect effect)
  Akt2/Akt3/Akt1 -| Foxo1 group (Foxo1, Foxo3, Foxo4, Foxo6); Gsk3a/Gsk3b (phosphorylation)
  Mdm2 -| Tp53
  Tp53 => Bcl2l1; Bcl2
  Atm -> Tp53
  Plcb3 group (Plcb3, Plcb4, Plcb1, Plcb2, Plcd1, Plcd3, Plcd4, Plce1, Plcg1, Plcg2, Plcz1) -> D-myo-Inositol 1,4,5-trisphosphate
  D-myo-Inositol 1,4,5-trisphosphate -> Itpr1/Itpr2/Itpr3
  Itpr1/Itpr2/Itpr3 -> Calcium cation
  Calcium cation -> Cast/114686302 [CAST]
  Cast/114686302 [CAST] -| the complex of Capns1 + Capn1/Capn2
  Capn1/Capn2 -| Tp53 (phosphorylation)
  Bnip3 -> Ppid
  the complex of Hk3 group (Hk3, Hk2, Hk1, Hkdc1) + Vdac1/114691928 [VDAC1] -| Bax (indirect effect)
  Bax -> 114689745 [CYC] group (114689745 [CYC], 114693819 [CYC], 114695408 [CYC], 114697928 [CYC], 114700813 [CYC], 114703574 [CYC], 114709020 [CYC], 114710287 [CYC]) (indirect effect)
  Il1b -> Il1r1
  Il1r1 -> Traf6 (indirect effect)
  Traf6 -> the complex of Tab1/Tab2/Tab3 + Map3k7
  the complex of Tab1/Tab2/Tab3 + Map3k7 -> Chuk/Ikbkb (phosphorylation)
  Lipopolysaccharide -> Cd14
  Cd14 -> Tlr4
  Tlr4 -> Traf6 (indirect effect)
  Tnf -> Tnfrsf1a
  Tnfrsf1a -> the complex of Traf2/Traf5 + Ripk1 + Tradd
  the complex of Traf2/Traf5 + Ripk1 + Tradd -> the complex of Tab1/Tab2/Tab3 + Map3k7
  Tlr5 -> Traf6 (indirect effect)
  the complex of Ube2n + Ube2v1 group (Ube2v1, Ube2v2, 114680671 [UBE2V], 114700817 [UBE2V], 114707612 [UBE2V]) -> Traf2/Traf5 (ubiquitination)
  Tnip1 -| Ikbkg
  the complex of Chuk/Ikbkb + Ikbkg phosphorylates Nfkbia/Nfkbib
  Nfkbia/Nfkbib -+- the complex of Nfkb1 + Rela
  the complex of Nfkb1 + Rela => Tnf; Tifa
  the complex of Rbx1 group (Rbx1, Cul1, Skp1, 114707186 [RBX1], 114699340 [SKP1]) + Fbxw11/Btrc + Ube2d3 group (Ube2d3, Ube2d4, Ube2d1, Ube2d2, 114689578 [UBE2D], 114691824 [UBE2D], 114696801 [UBE2D]) -> Nfkbia/Nfkbib (ubiquitination)
  U2af1l4 group (U2af1l4, U2af1, 114683490 [U2AF1], 114690604 [U2AF1], 114710247 [U2AF1], 114710248 [U2AF1], 114710286 [U2AF1]) => Ccl5; Csf2; Il1b
  Diacylglycerol -> Prkcd/Prkce/Prkcq
  Prkcd/Prkce/Prkcq -> Traf2 (indirect effect)
  Traf2 -> Ripk1
  Ripk1 -> the complex of Tab1/Tab2/Tab3 + Map3k7
  the complex of Rbck1 + Rnf31 + Sharpin -> Ripk1 (ubiquitination)
  Diacylglycerol -> the complex of Bcl10 + Malt1 (indirect effect)
  the complex of Bcl10 + Malt1 -> Traf6
  D-glycero-beta-D-manno-Heptose 1,7-bisphosphate -> Tifa (indirect effect)
  Tifa -> Traf6
  the complex of Ube2v1 group + Ube2n -> Traf6
  Nod1 -> Ripk2
  Ripk2 -> Chuk/Ikbkb (phosphorylation)
  Ripk2 -> Mapk9/Mapk10/Mapk8 (indirect effect)
  Ripk2 => Bcl2 (indirect effect)
  Bcl2 -| Ppid
  Mapk9/Mapk10/Mapk8 -> Jun (phosphorylation)
  Cgas -> Sting1 via Cyclic GMP-AMP
  Arf1/114702274 [ARF1_2] -> Sting1
  Sting1 -> Tbk1
  Tbk1 -> Irf3
  Irf3 => Ifnb1
  Mapk1/Mapk3/114710523 [ERK] -> Rps6ka5 (phosphorylation)
  Rps6ka5 -> 114682366 [H3] group (114682366 [H3], 114682996 [H3], 114683008 [H3], 114683403 [H3], 114683788 [H3], 114690628 [H3], 114692073 [H3], 114696006 [H3], 114697163 [H3], 114697698 [H3], 114697740 [H3], 114699709 [H3], 114700081 [H3], 114700184 [H3], 114700479 [H3], 114700487 [H3], 114700495 [H3], 114700745 [H3], 114702022 [H3], 114707068 [H3], 114708323 [H3]); Cbx3/114705664 [CBX3] (phosphorylation)
  the complex of Atg16l1 + Atg5 + 114710063 [ATG12]/119086120 [ATG12] -> Map1lc3b/Map1lc3a/114704185 [MAP1LC]
  Myd88 -> Tbk1 (indirect effect)
  Rragb group (Rragb, Rragc, Rragd, 114690559 [RRAGC_D]) -> Mtor/Rptor/Akt1s1
  1-Phosphatidyl-1D-myo-inositol 3-phosphate --- Wipi1/Wipi2
  Wipi1/Wipi2 --- Tecpr1
  Tecpr1 --- Atg5
  Map1lc3b/Map1lc3a/114704185 [MAP1LC] --- Sqstm1; Calcoco2
  Calcoco2 --- Uba52 group (Uba52, Rps27a, Ubb, Ubc, 114703139 [RP-S27Ae]); Septin2 group (Septin2, Septin3, Septin9, Septin12, Septin8, Septin11, Septin6, Septin7)
  Sqstm1 --- Uba52 group; Septin2 group
  C3 is linked to Atg16l1 (relation type not given)
  Atg16l1 is linked to Map1lc3b/Map1lc3a/114704185 [MAP1LC] (relation type not given)
  Fnbp1l/Fnbp1/114688172 [FNBP1] -| Sqstm1; Calcoco2 (indirect effect)
  114694682 [NAIP]/114694683 [NAIP]/119088722 [NAIP] -> Nlrc4
  Nlrc4 -> the complex of 114704433 [PYCARD]/119086152 [PYCARD] + Casp1
  Glmn -| Nlrp3; Nlrc4
  Nlrp3 -> the complex of 114704433 [PYCARD]/119086152 [PYCARD] + Casp1
  Casp1 -> Il1b; Il18

Genes
  Hk3 (114689452): hexokinase-3 isoform X1 [K00844; EC 2.7.1.1]
  Hk2 (114694430): hexokinase-2 [K00844; EC 2.7.1.1]
  Hk1 (114704759): hexokinase-1 isoform X3 [K00844; EC 2.7.1.1]
  Hkdc1 (114704760): hexokinase HKDC1 [K00844; EC 2.7.1.1]
  Pik3c3 (114691662): phosphatidylinositol 3-kinase catalytic subunit type 3 [K00914; EC 2.7.1.137]
  Pik3cd (114684032): LOW QUALITY PROTEIN: phosphatidylinositol 4,5-bisphosphate 3-kinase catalytic subunit delta isoform [K00922; EC 2.7.1.153]
  Pik3cb (114693559): phosphatidylinositol 4,5-bisphosphate 3-kinase catalytic subunit beta isoform [K00922; EC 2.7.1.153]
  Pik3ca (114695335): phosphatidylinositol 4,5-bisphosphate 3-kinase catalytic subunit alpha isoform [K00922; EC 2.7.1.153]
  Plcg1 (114692579): 1-phosphatidylinositol 4,5-bisphosphate phosphodiesterase gamma-1 [K01116; EC 3.1.4.11]
  Capn1 (114682091): LOW QUALITY PROTEIN: calpain-1 catalytic subunit [K01367; EC 3.4.22.52]
  Casp1 (114686853): caspase-1 [K01370; EC 3.4.22.36]
  Bax (114684640): apoptosis regulator BAX isoform X1 [K02159]
  Bcl2 (114702810): apoptosis regulator Bcl-2 [K02161]
  Nfkb1 (114683205): nuclear factor NF-kappa-B p105 subunit [K02580]
  Nfkbib (114684706): NF-kappa-B inhibitor beta [K02581]
  Pik3r2 (114688966): phosphatidylinositol 3-kinase regulatory subunit beta isoform X1 [K02649]
  Pik3r1 (114703850): phosphatidylinositol 3-kinase regulatory subunit alpha isoform X1 [K02649]
  Pik3r3 (114706924): phosphatidylinositol 3-kinase regulatory subunit gamma isoform X1 [K02649]
  Ripk1 (114701254): receptor-interacting serine/threonine-protein kinase 1 [K02861; EC 2.7.11.1]
  Uba52 (114682888): ubiquitin-60S ribosomal protein L40 [K02927]
  114703139: ubiquitin-like [K02977]
  Rps27a (114708319): ubiquitin-40S ribosomal protein S27a [K02977]
  Gsk3b (114701479): glycogen synthase kinase-3 beta isoform X1 [K03083; EC 2.7.11.26]
  Skp1 (114683050): S-phase kinase-associated protein 1 [K03094]
  114699340: S-phase kinase-associated protein 1 [K03094]
  Tnf (114705817): tumor necrosis factor [K03156]
  Tnfrsf1a (114708799): LOW QUALITY PROTEIN: tumor necrosis factor receptor superfamily member 1A [K03158]
  Tradd (114681076): tumor necrosis factor receptor type 1-associated DEATH domain protein [K03171]
  Traf2 (114692795): TNF receptor-associated factor 2 isoform X1 [K03173; EC 2.3.2.27]
  Traf6 (114710754): TNF receptor-associated factor 6 [K03175; EC 2.3.2.27]
  Cul1 (114698005): cullin-1 [K03347]
  Fbxw11 (114683476): F-box/WD repeat-containing protein 11 isoform X1 [K03362]
  Btrc (114708125): F-box/WD repeat-containing protein 1A isoform X1 [K03362]
  Capn2 (114684418): calpain-2 catalytic subunit [K03853; EC 3.4.22.53]
  Rbx1 (114694298): E3 ubiquitin-protein ligase RBX1 [K03868; EC 2.3.2.32]
  114707186: E3 ubiquitin-protein ligase RBX1-like [K03868; EC 2.3.2.32]
  C3 (114686534): complement C3 isoform X1 [K03990]
  114686302: calpastatin [K04281]
  Cast (114709991): calpastatin [K04281]
  Egfr (114705532): epidermal growth factor receptor isoform X1 [K04361; EC 2.7.10.1]
  Mapk1 (114682732): mitogen-activated protein kinase 1 [K04371; EC 2.7.11.24]
  Mapk3 (114704332): mitogen-activated protein kinase 3 [K04371; EC 2.7.11.24]
  114710523: mitogen-activated protein kinase 1-like [K04371; EC 2.7.11.24]
  Il1r1 (114690812): interleukin-1 receptor type 1 [K04386]
  Cd14 (114705140): LOW QUALITY PROTEIN: monocyte differentiation antigen CD14 [K04391]
  Rac1 (114707535): ras-related C3 botulinum toxin substrate 1 isoform X1 [K04392]
  114691309: cell division control protein 42 homolog [K04393]
  Cdc42 (114697206): cell division control protein 42 homolog isoform X1 [K04393]
  114701275: cell division control protein 42 homolog [K04393]
  Tab1 (114694280): TGF-beta-activated kinase 1 and MAP3K7-binding protein 1 isoform X2 [K04403]
  Tab2 (114686371): TGF-beta-activated kinase 1 and MAP3K7-binding protein 2 [K04404]
  Map3k7 (114695419): mitogen-activated protein kinase kinase kinase 7 isoform X1 [K04427; EC 2.7.11.25]
  Crkl (114682714): crk-like protein [K04438]
  Crk (114691441): adapter molecule crk isoform X1 [K04438]
  119088838: C-crk adapter molecule crk [K04438]
  Mapk9 (114681520): mitogen-activated protein kinase 9 isoform X1 [K04440; EC 2.7.11.24]
  Mapk10 (114691777): mitogen-activated protein kinase 10 isoform X1 [K04440; EC 2.7.11.24]
  Mapk8 (114699348): mitogen-activated protein kinase 8 isoform X1 [K04440; EC 2.7.11.24]
  Mapk12 (114693019): mitogen-activated protein kinase 12 [K04441; EC 2.7.11.24]
  Mapk11 (114693020): mitogen-activated protein kinase 11 isoform X5 [K04441; EC 2.7.11.24]
  Mapk13 (114706162): mitogen-activated protein kinase 13 [K04441; EC 2.7.11.24]
  Mapk14 (114706165): mitogen-activated protein kinase 14 isoform X1 [K04441; EC 2.7.11.24]
  Rps6ka5 (114705023): ribosomal protein S6 kinase alpha-5 isoform X1 [K04445; EC 2.7.11.1]
  Jun (114693768): transcription factor AP-1 [K04448]
  Tp53 (114693171): cellular tumor antigen p53 [K04451]
  Akt2 (114681524): RAC-beta serine/threonine-protein kinase isoform X1 [K04456; EC 2.7.11.1]
  Akt3 (114690660): RAC-gamma serine/threonine-protein kinase isoform X1 [K04456; EC 2.7.11.1]
  Akt1 (114703046): RAC-alpha serine/threonine-protein kinase [K04456; EC 2.7.11.1]
  Chuk (114706431): inhibitor of nuclear factor kappa-B kinase subunit alpha isoform X1 [K04467; EC 2.7.11.10]
  114700910: transforming protein RhoA-like [K04513]
  Rhoa (114705216): transforming protein RhoA [K04513]
  Rock1 (114698172): rho-associated protein kinase 1 [K04514; EC 2.7.11.39]
  Il1b (114709520): interleukin-1 beta [K04519]
  Bcl2l1 (114705602): bcl-2-like protein 1 [K04570]
  Rps6kb2 (114685999): ribosomal protein S6 kinase beta-2 isoform X1 [K04688; EC 2.7.11.1]
  Rps6kb1 (114699281): ribosomal protein S6 kinase beta-1 isoform X1 [K04688; EC 2.7.11.1]
  Atm (114690277): serine-protein kinase ATM [K04728; EC 2.7.11.1]
  Myd88 (114682503): myeloid differentiation primary response protein MyD88 [K04729]
  Nfkbia (114693378): NF-kappa-B inhibitor alpha [K04734]
  Rela (114682099): transcription factor p65 [K04735]
  Itpr1 (114691978): inositol 1,4,5-trisphosphate receptor type 1 isoform X1 [K04958]
  Itpr2 (114708393): inositol 1,4,5-trisphosphate receptor type 2 isoform X1 [K04959]
  Itpr3 (114706123): inositol 1,4,5-trisphosphate receptor type 3 [K04960]
  Tbk1 (114693293): serine/threonine-protein kinase TBK1 [K05410; EC 2.7.11.10]
  Irf3 (114687156): interferon regulatory factor 3 isoform X1 [K05411]
  Ifnb1 (114685139): interferon beta [K05415]
  Csf2 (114700391): granulocyte-macrophage colony-stimulating factor [K05427]
  Il18 (114690242): interleukin-18 [K05482]
  Actg1 (114680598): LOW QUALITY PROTEIN: actin, cytoplasmic 2 [K05692]
  114684256: actin, cytoplasmic 2-like [K05692]
  Actb (114705499): actin, cytoplasmic 1 [K05692]
  Actn4 (114684682): alpha-actinin-4 isoform X3 [K05699]
  Actn1 (114697781): alpha-actinin-1 isoform X1 [K05699]
  Vcl (114700210): vinculin isoform X1 [K05700]
  Src (114681835): proto-oncogene tyrosine-protein kinase Src isoform X1 [K05704; EC 2.7.10.2]
  Itgb1 (114705780): integrin beta-1 isoform X1 [K05719]
  Ptk2 (114704659): focal adhesion kinase 1 isoform X1 [K05725; EC 2.7.10.2]
  Bcar1 (114709099): breast cancer anti-estrogen resistance protein 1 isoform X1 [K05726]
  Wasf2 (114705950): wiskott-Aldrich syndrome protein family member 2 [K05748]
  Wasf1 (114707507): wiskott-Aldrich syndrome protein family member 1 isoform X1 [K05753]
  Arpc5l (114682779): actin-related protein 2/3 complex subunit 5-like protein [K05754]
  Arpc4 (114689606): actin-related protein 2/3 complex subunit 4 [K05755]
  Arpc3 (114704562): actin-related protein 2/3 complex subunit 3 [K05756]
  Arpc1a (114707541): actin-related protein 2/3 complex subunit 1A [K05757]
  Arpc1b (114707564): actin-related protein 2/3 complex subunit 1B [K05757]
  Arpc2 (114709280): actin-related protein 2/3 complex subunit 2 [K05758]
  Pfn1 (114686334): profilin-1 [K05759]
  Pfn3 (114689539): profilin-3 [K05759]
  Pfn4 (114697234): profilin-4 [K05759]
  Pfn2 (114701951): profilin-2 isoform X1 [K05759]
  114706479: profilin-2-like [K05759]
  119087513: profilin-1-like [K05759]
  Pxn (114682605): paxillin isoform X1 [K05760]
  Plcd1 (114682505): 1-phosphatidylinositol 4,5-bisphosphate phosphodiesterase delta-1 isoform X1 [K05857; EC 3.1.4.11]
  Plcd3 (114702255): 1-phosphatidylinositol 4,5-bisphosphate phosphodiesterase delta-3 [K05857; EC 3.1.4.11]
  Plcd4 (114709282): 1-phosphatidylinositol 4,5-bisphosphate phosphodiesterase delta-4 isoform X4 [K05857; EC 3.1.4.11]
  Plcb3 (114680674): LOW QUALITY PROTEIN: 1-phosphatidylinositol 4,5-bisphosphate phosphodiesterase beta-3 [K05858; EC 3.1.4.11]
  Plcb4 (114703666): 1-phosphatidylinositol 4,5-bisphosphate phosphodiesterase beta-4 isoform X2 [K05858; EC 3.1.4.11]
  Plcb1 (114703672): 1-phosphatidylinositol 4,5-bisphosphate phosphodiesterase beta-1 isoform X1 [K05858; EC 3.1.4.11]
  Plcb2 (114705921): 1-phosphatidylinositol 4,5-bisphosphate phosphodiesterase beta-2 [K05858; EC 3.1.4.11]
  Plcg2 (114697457): 1-phosphatidylinositol 4,5-bisphosphate phosphodiesterase gamma-2 [K05859; EC 3.1.4.11]
  Plce1 (114702463): LOW QUALITY PROTEIN: 1-phosphatidylinositol 4,5-bisphosphate phosphodiesterase epsilon-1 [K05860; EC 3.1.4.11]
  Plcz1 (114695062): 1-phosphatidylinositol 4,5-bisphosphate phosphodiesterase zeta-1 [K05861; EC 3.1.4.11]
  Vdac1 (114681917): voltage-dependent anion-selective channel protein 1 [K05862]
  114691928: voltage-dependent anion channel protein 1 [K05862]
  Ppid (114700482): peptidyl-prolyl cis-trans isomerase D isoform X1 [K05864; EC 5.2.1.8]
  Prkcd (114708186): protein kinase C delta type isoform X1 [K06068; EC 2.7.11.13]
  Cttn (114694329): src substrate cortactin isoform X1 [K06106]
  Hcls1 (114710730): LOW QUALITY PROTEIN: hematopoietic lineage cell-specific protein [K06106]
  Cd44 (114699009): CD44 antigen isoform X6 [K06256]
  Tln2 (114689981): talin-2 [K06271]
  Tln1 (114703205): LOW QUALITY PROTEIN: talin-1 [K06271]
  Ilk (114683843): integrin-linked protein kinase isoform X1 [K06272; EC 2.7.11.1]
  Itga5 (114696602): integrin alpha-5 [K06484]
  Mdm2 (114693314): E3 ubiquitin-protein ligase Mdm2 isoform X1 [K06643; EC 2.3.2.27]
  Ube2d3 (114683169): ubiquitin-conjugating enzyme E2 D3 isoform X1 [K06689; EC 2.3.2.23]
  114689578: ubiquitin-conjugating enzyme E2 D [K06689; EC 2.3.2.23]
  114691824: ubiquitin-conjugating enzyme E2 D [K06689; EC 2.3.2.23]
  Ube2d4 (114693987): ubiquitin-conjugating enzyme E2 D4 isoform X2 [K06689; EC 2.3.2.23]
  114696801: ubiquitin-conjugating enzyme E2 D [K06689; EC 2.3.2.23]
  Ube2d1 (114698542): ubiquitin-conjugating enzyme E2 D1 [K06689; EC 2.3.2.23]
  Ube2d2 (114705096): ubiquitin-conjugating enzyme E2 D2 isoform X1 [K06689; EC 2.3.2.23]
  Foxo1 (114695858): LOW QUALITY PROTEIN: forkhead box protein O1 [K07201]
  Mtor (114709670): LOW QUALITY PROTEIN: serine/threonine-protein kinase mTOR [K07203; EC 2.7.11.1]
  Rptor (114680595): regulatory-associated protein of mTOR isoform X1 [K07204]
  Ikbkb (114705738): inhibitor of nuclear factor kappa-B kinase subunit beta isoform X1 [K07209; EC 2.7.11.10]
  Ikbkg (114706175): NF-kappa-B essential modulator isoform X1 [K07210]
  Bcl10 (114698280): B-cell lymphoma/leukemia 10 isoform X1 [K07368]
  Malt1 (114685957): mucosa-associated lymphoid tissue lymphoma translocation protein 1 isoform X1 [K07369; EC 3.4.22.-]
  Arf1 (114682984): ADP-ribosylation factor 1 [K07937]
  114702274: ADP-ribosylation factor 2 isoform X1 [K07937]
  Arf6 (114684268): ADP-ribosylation factor 6 [K07941]
  Pik3r4 (114693507): phosphoinositide 3-kinase regulatory subunit 4 [K08333; EC 2.7.11.1]
  Becn1 (114682800): beclin-1 isoform X1 [K08334]
  Becn2 (114690605): beclin-2 [K08334]
  114710063: ubiquitin-like protein ATG12 [K08336]
  119086120: ubiquitin-like protein ATG12 [K08336]
  Atg5 (114684401): autophagy protein 5 isoform X1 [K08339]
  Capns1 (114681661): calpain, small subunit 1 [K08583]
  Nod1 (114689712): nucleotide-binding oligomerization domain-containing protein 1 isoform X1 [K08727]
  114689745: cytochrome c [K08738]
  114693819: cytochrome c [K08738]
  114695408: cytochrome c [K08738]
  114697928: cytochrome c [K08738]
  114700813: cytochrome c [K08738]
  114703574: cytochrome c [K08738]
  114709020: cytochrome c [K08738]
  114710287: cytochrome c [K08738]
  Ubb (114682947): LOW QUALITY PROTEIN: polyubiquitin-B [K08770]
  Ubc (114710194): LOW QUALITY PROTEIN: polyubiquitin-C [K08770]
  Gsk3a (114685356): glycogen synthase kinase-3 alpha [K08822; EC 2.7.11.26]
  Ripk2 (114694604): receptor-interacting serine/threonine-protein kinase 2 isoform X1 [K08846; EC 2.7.11.1]
  Foxo3 (114707517): LOW QUALITY PROTEIN: forkhead box protein O3 [K09408]
  Traf5 (114702410): TNF receptor-associated factor 5 [K09849]
  Tlr4 (114705782): toll-like receptor 4 isoform X2 [K10160]
  Tlr5 (114710423): LOW QUALITY PROTEIN: toll-like receptor 5 [K10168]
  114704572: myosin regulatory light chain 2 [K10351]
  Map1lc3b (114700956): microtubule-associated proteins 1A/1B light chain 3B [K10435]
  114704185: microtubule-associated protein 1 light chain [K10435]
  Map1lc3a (114706510): microtubule-associated proteins 1A/1B light chain 3A [K10435]
  Ube2n (114681934): ubiquitin-conjugating enzyme E2 N isoform X2 [K10580; EC 2.3.2.23]
  Rbck1 (114705539): ranBP-type and C3HC4-type zinc finger-containing protein 1 isoform X1 [K10630; EC 2.3.2.31]
  114680671: LOW QUALITY PROTEIN: ubiquitin-conjugating enzyme E2 variant 1-like [K10704]
  Ube2v1 (114692669): ubiquitin-conjugating enzyme E2 variant 1 [K10704]
  114700817: ubiquitin-conjugating enzyme E2 variant 2-like [K10704]
  114707612: ubiquitin-conjugating enzyme E2 variant 2-like [K10704]
  Ube2v2 (114709456): ubiquitin-conjugating enzyme E2 variant 2 isoform X2 [K10704]
  114682366: uncharacterized protein LOC114682366 [K11253]
  114682996: histone H3.3A-like [K11253]
  114683008: histone H3.1-like [K11253]
  114683403: histone H3.3A-like [K11253]
  114683788: histone H3-like centromeric protein A [K11253]
  114690628: histone H3.3A [K11253]
  114692073: histone H3.3A-like [K11253]
  114696006: histone H3.3A-like [K11253]
  114697163: histone H3.3A-like [K11253]
  114697698: histone H3.3C-like [K11253]
  114697740: histone H3.3A-like [K11253]
  114699709: histone H3.3A-like [K11253]
  114700081: histone H3.1-like [K11253]
  114700184: uncharacterized protein LOC114700184 [K11253]
  114700479: histone H3.1 [K11253]
  114700487: histone H3.1 [K11253]
  114700495: histone H3 [K11253]
  114700745: histone H3-like [K11253]
  114702022: histone H3 [K11253]
  114707068: histone H3.3A [K11253]
  114708323: histone H3.3A-like [K11253]
  Cbx3 (114689741): chromobox protein 3 [K11586]
  114705664: chromobox protein 3 [K11586]
  Rnf31 (114708667): E3 ubiquitin-protein ligase RNF31 [K11974; EC 2.3.2.31]
  Foxo4 (114708643): LOW QUALITY PROTEIN: forkhead box protein O4 [K12358]
  Elmo1 (114682062): LOW QUALITY PROTEIN: engulfment and cell motility protein 1 [K12366]
  Ccl5 (114707747): C-C motif chemokine 5 [K12499]
  Sting1 (114705142): stimulator of interferon genes protein [K12654]
  Myl7 (114694098): myosin regulatory light chain 2, atrial isoform isoform X1 [K12754]
  Myl9 (114681851): myosin regulatory light polypeptide 9 [K12755]
  Myl10 (114710330): LOW QUALITY PROTEIN: myosin regulatory light chain 10 [K12756]
  114696413: myosin regulatory light chain 12B [K12757]
  114696416: myosin regulatory light polypeptide 9 isoform X1 [K12757]
  Myl11 (114704363): myosin regulatory light chain 2, skeletal muscle isoform [K12758]
  Tab3 (114701666): TGF-beta-activated kinase 1 and MAP3K7-binding protein 3 isoform X1 [K12793]
  114704433: apoptosis-associated speck-like protein containing a CARD [K12799]
  119086152: apoptosis-associated speck-like protein containing a CARD [K12799]
  Nlrp3 (114683009): NACHT, LRR and PYD domains-containing protein 3 isoform X1 [K12800]
  Nlrc4 (114696038): NLR family CARD domain-containing protein 4 isoform X3 [K12805]
  114694682: baculoviral IAP repeat-containing protein 1 [K12807]
  114694683: baculoviral IAP repeat-containing protein 1 [K12807]
  119088722: baculoviral IAP repeat-containing protein 1 [K12807]
  U2af1l4 (114681659): splicing factor U2AF 26 kDa subunit isoform X1 [K12836]
  114683490: splicing factor U2AF 35 kDa subunit [K12836]
  114690604: splicing factor U2AF 35 kDa subunit [K12836]
  U2af1 (114704002): splicing factor U2AF 35 kDa subunit isoform X1 [K12836]
  114710247: splicing factor U2AF 35 kDa subunit [K12836]
  114710248: splicing factor U2AF 35 kDa subunit [K12836]
  114710286: splicing factor U2AF 35 kDa subunit [K12836]
  Dock1 (114692902): dedicator of cytokinesis protein 1 isoform X1 [K13708]
  Sqstm1 (114681486): sequestosome-1 [K14381]
  Bnip3 (114693066): BCL2/adenovirus E1B 19 kDa protein-interacting protein 3 [K15464]
  Akt1s1 (114684368): proline-rich AKT1 substrate 1 isoform X4 [K16184]
  Rragb (114702851): ras-related GTP-binding protein B isoform X2 [K16185]
  Rragc (114681172): ras-related GTP-binding protein C [K16186]
  114690559: Ras-related GTP-binding protein C/D [K16186]
  Rragd (114695428): ras-related GTP-binding protein D [K16186]
  Septin3 (114694318): neuronal-specific septin-3 isoform X1 [K16938]
  Septin9 (114708944): septin-9 isoform X3 [K16938]
  Septin12 (114710634): septin-12 [K16938]
  Septin8 (114681915): septin-8 isoform X1 [K16939]
  Septin11 (114701762): septin-11 isoform X1 [K16939]
  Septin6 (114705420): septin-6 isoform X1 [K16939]
  Septin2 (114707788): septin-2 [K16942]
  Septin7 (114695279): septin-7 isoform X1 [K16944]
  Actr2 (114703682): actin-related protein 2 isoform X3 [K17260]
  Rock2 (114698838): rho-associated protein kinase 2 isoform X1 [K17388; EC 2.7.11.39]
  Cgas (114686791): cyclic GMP-AMP synthase [K17834; EC 2.7.7.86]
  Foxo6 (114704930): forkhead box protein O6 [K17847]
  Atg14 (114696032): beclin 1-associated autophagy-related key regulator [K17889]
  Atg16l1 (114697891): autophagy-related protein 16-1 isoform X1 [K17890]
  Wipi1 (114690448): WD repeat domain phosphoinositide-interacting protein 1 [K17908]
  Wipi2 (114705494): WD repeat domain phosphoinositide-interacting protein 2 [K17908]
  Tecpr1 (114707536): tectonin beta-propeller repeat-containing protein 1 [K17988]
  Prkce (114709090): protein kinase C epsilon type isoform X1 [K18050; EC 2.7.11.13]
  Prkcq (114708252): protein kinase C theta type isoform X1 [K18052; EC 2.7.11.13]
  Cyth2 (114684719): cytohesin-2 isoform X1 [K18441]
  Cyth4 (114694232): cytohesin-4 isoform X1 [K18441]
  Cyth3 (114707559): cytohesin-3 isoform X1 [K18441]
  Cyth1 (114708971): cytohesin-1 isoform X1 [K18441]
  Actr3 (114696943): actin-related protein 3 [K18584]
  Actr3b (114700059): actin-related protein 3B isoform X1 [K18584]
  Elmo2 (114692640): engulfment and cell motility protein 2 isoform X1 [K18985]
  114688172: formin-binding protein 1 [K20121]
  Fnbp1l (114701372): formin-binding protein 1 [K20121]
  Fnbp1 (114703773): formin-binding protein 1 [K20121]
  Sharpin (114694171): sharpin isoform X1 [K20894]
  Calcoco2 (114692924): calcium-binding and coiled-coil domain-containing protein 2 isoform X1 [K21348]
  Glmn (114691820): glomulin [K23345]
  Wasl (114695594): neural Wiskott-Aldrich syndrome protein isoform X1 [K23612]
  Tifa (114682621): TRAF-interacting protein with FHA domain-containing protein A [K23826]
  Tnip1 (114700402): TNFAIP3-interacting protein 1 [K23829]
